# Oxidative phosphorylation - Stylophora pistillata (Smooth Cauliflower Coral)
KEGG pathway spis00190
Organism: Stylophora pistillata (Smooth Cauliflower Coral) (Eukaryotes > Animals > other Eumetazoa > Cnidarians)
Genes are placed on KEGG's reference pathway by orthology. The organism may not use every step.
Class: Metabolism > Energy metabolism

Reactions
- Succinate + Quinone => Fumarate + Hydroquinone. Quinone + Succinate <=> Hydroquinone + Fumarate (R02164, EC 1.3.5.1). Catalysed by succinate dehydrogenase (ubiquinone) flavoprotein subunit: 111342152; succinate dehydrogenase (ubiquinone) iron-sulfur subunit: 111329218; succinate dehydrogenase (ubiquinone) cytochrome b560 subunit: 111328457; succinate dehydrogenase (ubiquinone) membrane anchor subunit: 111328458.
- Ubiquinone + NADH + H+ => Ubiquinol + NAD+. Ubiquinone + NADH + H+ + 4 H+ <=> Ubiquinol + NAD+ + 4 H+ (R11945, EC 7.1.1.2). Catalysed by NADH-ubiquinone oxidoreductase chain 1: ND1 (6798792); NADH-ubiquinone oxidoreductase chain 2: ND2 (6798781); NADH-ubiquinone oxidoreductase chain 4L: ND4L (6798786); NADH-ubiquinone oxidoreductase chain 5: ND5 (6798793); NADH dehydrogenase (ubiquinone) Fe-S protein 1: 111325954; NADH dehydrogenase (ubiquinone) Fe-S protein 2: 111332167; NADH dehydrogenase (ubiquinone) Fe-S protein 3: 111339983; NADH dehydrogenase (ubiquinone) Fe-S protein 7: 111322935; NADH dehydrogenase (ubiquinone) Fe-S protein 8: 111322674; NADH dehydrogenase (ubiquinone) flavoprotein 1: 111344467; NADH dehydrogenase (ubiquinone) flavoprotein 2: 111326897.
- Ubiquinone + Succinate <=> Ubiquinol + Fumarate (R13223, EC 1.3.5.1). Catalysed by succinate dehydrogenase (ubiquinone) flavoprotein subunit: 111342152; succinate dehydrogenase (ubiquinone) iron-sulfur subunit: 111329218.

Other genes on the map
- 111344596: NADH dehydrogenase [ubiquinone] iron-sulfur protein 4, mitochondrial-like [K03937]
- 111333506: NADH dehydrogenase [ubiquinone] iron-sulfur protein 6, mitochondrial-like [K03939]
- 111331349: NADH dehydrogenase [ubiquinone] 1 alpha subcomplex subunit 2-like [K03946]
- 111324829: NADH dehydrogenase [ubiquinone] 1 alpha subcomplex subunit 3-like [K03947]
- 111337411: cytochrome c oxidase subunit NDUFA4-like [K03948]
- 111337412: cytochrome c oxidase subunit NDUFA4-like [K03948]
- 111337413: cytochrome c oxidase subunit NDUFA4-like [K03948]
- 111324128: NADH dehydrogenase [ubiquinone] 1 alpha subcomplex subunit 5-like [K03949]
- 111328804: NADH dehydrogenase [ubiquinone] 1 alpha subcomplex subunit 6-like [K03950]
- 111321180: NADH dehydrogenase [ubiquinone] 1 alpha subcomplex subunit 7-like [K03951]
- 111337419: NADH dehydrogenase [ubiquinone] 1 alpha subcomplex subunit 8-like [K03952]
- 111329439: NADH dehydrogenase [ubiquinone] 1 alpha subcomplex subunit 9, mitochondrial-like [K03953]
- 111333222: LOW QUALITY PROTEIN: deoxyguanosine kinase-like [K03954]
- 111321861: uncharacterized protein LOC111321861 [K03955]
- 111336352: uncharacterized protein LOC111336352 [K03956]
- 111334980: LOW QUALITY PROTEIN: NADH dehydrogenase [ubiquinone] 1 alpha subcomplex subunit 12-like [K11352]
- 111342237: NADH dehydrogenase [ubiquinone] 1 alpha subcomplex subunit 13-like [K11353]
- 111335327: NADH dehydrogenase [ubiquinone] 1 beta subcomplex subunit 7-like [K03963]
- 111331415: NADH dehydrogenase [ubiquinone] 1 beta subcomplex subunit 8, mitochondrial-like [K03964]
- 111329700: NADH dehydrogenase [ubiquinone] 1 beta subcomplex subunit 10-B-like [K03966]
- 111337860: probable NADH dehydrogenase [K03885; EC 1.6.5.9]
- 111347478: cytochrome b-c1 complex subunit Rieske, mitochondrial-like [K00411; EC 7.1.1.8]
- CYTB (6798791): cytochrome b [K00412]
- 111340220: cytochrome c1, heme protein, mitochondrial-like [K00413]
- 111340406: cytochrome b-c1 complex subunit 2, mitochondrial-like [K00415]
- 111329983: cytochrome b-c1 complex subunit 6, mitochondrial-like [K00416]
- 111328023: cytochrome b-c1 complex subunit 7-like [K00417]
- 111323297: protoheme IX farnesyltransferase, mitochondrial-like [K02257; EC 2.5.1.141]
- COX3 (6798783): cytochrome c oxidase subunit III [K02262]
- COX1 (6798789): cytochrome c oxidase subunit I [K02256; EC 7.1.1.9]
- COX2 (6798782): cytochrome c oxidase subunit II [K02261]
- 111336266: cytochrome c oxidase subunit 4 isoform 2, mitochondrial-like [K02263]
- 111333905: cytochrome c oxidase subunit 5A, mitochondrial-like [K02264]
- 111339653: cytochrome c oxidase subunit 5B, mitochondrial-like [K02265]
- 111341029: cytochrome c oxidase subunit 6A, mitochondrial-like [K02266]
- 111333294: cytochrome c oxidase subunit 6b-2-like [K02267]
- 111340673: cytochrome c oxidase subunit 7A-related protein, mitochondrial-like [K02270]
- 111328263: uncharacterized protein LOC111328263 [K02270]
- 111336127: cytochrome c oxidase subunit 7C, mitochondrial-like [K02272]
- 111346261: cytochrome c oxidase assembly protein COX11, mitochondrial-like [K02258]
- 111342888: cytochrome c oxidase assembly protein COX15 homolog [K02259; EC 1.17.99.9]
- 111326653: cytochrome c [K08738]
- 111319434: uncharacterized protein LOC111319434 [K02112; EC 7.1.2.2, 7.2.2.1]
- 111325323: ATP synthase subunit alpha, mitochondrial-like [K02132]
- 111325975: ATP synthase subunit beta, mitochondrial [K02133; EC 7.1.2.2]
- 111323112: ATP synthase subunit delta, mitochondrial-like [K02134]
- 111334822: uncharacterized protein LOC111334822 [K02137]
- 111322005: ATP synthase F(0) complex subunit B1, mitochondrial-like [K02127]
- 111323522: ATP synthase lipid-binding protein, mitochondrial-like isoform X1 [K02128]
- 111323523: ATP synthase lipid-binding protein, mitochondrial-like [K02128]
- 111329729: ATP synthase subunit d, mitochondrial-like [K02138]
- 111331643: ATP synthase subunit g, mitochondrial-like [K02140]
- 111329866: ATP synthase-coupling factor 6, mitochondrial-like [K02131]
- 111342449: V-type proton ATPase catalytic subunit A [K02145; EC 7.1.2.2]
- 111329988: V-type proton ATPase subunit B [K02147]
- 111347426: V-type proton ATPase subunit C 1-like [K02148]
- 111345439: V-type proton ATPase subunit C-like [K02148]
- 111344702: V-type proton ATPase subunit D-like [K02149]
- 111326741: V-type proton ATPase subunit E-like [K02150]
- 111333215: V-type proton ATPase subunit F-like [K02151]
- 111335199: V-type proton ATPase subunit G-like [K02152]
- 111341430: V-type proton ATPase subunit H-like [K02144]
- 111332353: V-type proton ATPase 116 kDa subunit a-like isoform X1 [K02154]
- 111333729: V-type proton ATPase 116 kDa subunit a-like isoform X1 [K02154]
- 111324156: V-type proton ATPase 16 kDa proteolipid subunit [K02155]
- 111323094: V-type proton ATPase 21 kDa proteolipid subunit-like [K03661]
- 111336259: V-type proton ATPase subunit d 1-like [K02146]
- 111328001: V-type proton ATPase subunit S1-like [K03662]
- 111325146: phospholysine phosphohistidine inorganic pyrophosphate phosphatase-like [K11725; EC 3.6.1.1, 3.1.3.-]
- 111333099: inorganic pyrophosphatase-like [K11726; EC 3.6.1.1]

Modules complete in this genome
- Succinate dehydrogenase (ubiquinone) (M00148)
- Cytochrome bc1 complex respiratory unit (M00151)
